Protein translocation > nucleus > nucleocytoplasmic transport > nuclear pore complex (NPC) > central subcomplex
Spirodela polyrhiza, MapMan bin assignment (PLAZA 5.0)

Identifier: 23.5.1.1.6
Parent bin: Protein translocation > nucleus > nucleocytoplasmic transport > nuclear pore complex (NPC)
Child terms with annotated genes: Protein translocation > nucleus > nucleocytoplasmic transport > nuclear pore complex (NPC) > central subcomplex > nucleoporin (NUP98) (1); Protein translocation > nucleus > nucleocytoplasmic transport > nuclear pore complex (NPC) > central subcomplex > nucleoporin (NUP62) (1); Protein translocation > nucleus > nucleocytoplasmic transport > nuclear pore complex (NPC) > central subcomplex > nucleoporin (NUP54) (1); Protein translocation > nucleus > nucleocytoplasmic transport > nuclear pore complex (NPC) > central subcomplex > nucleoporin (NUP35) (2)

Protein translocation > nucleus > nucleocytoplasmic transport > nuclear pore complex (NPC) > central subcomplex > nucleoporin (NUP98) (1):
- Spipo6G0024600

Protein translocation > nucleus > nucleocytoplasmic transport > nuclear pore complex (NPC) > central subcomplex > nucleoporin (NUP62) (1):
- Spipo23G0003200

Protein translocation > nucleus > nucleocytoplasmic transport > nuclear pore complex (NPC) > central subcomplex > nucleoporin (NUP54) (1):
Spipo9G0062500

Protein translocation > nucleus > nucleocytoplasmic transport > nuclear pore complex (NPC) > central subcomplex > nucleoporin (NUP35) (2):
Spipo21G0036500, Spipo18G0006700
